Organism: Triticum aestivum
Source: MapMan bin assignment (PLAZA 5.0)

Genes assigned to this bin (9):
- LOC123127955 (protein RMD5 homolog)
- LOC123148091 (protein RMD5 homolog)
- LOC123157407 (protein RMD5 homolog)
- LOC123071322 (protein RMD5 homolog)
- LOC123079661 (protein RMD5 homolog)
- TraesCS6B03G0793200
- LOC123165746 (protein RMD5 homolog)
- TraesCS6D03G0571800
- LOC123062510 (protein RMD5 homolog)

MapMan bin: Protein homeostasis > ubiquitin-proteasome system > N-degron pathways > Pro/N-degron pathway > GID ubiquitination complex > ubiquitin ligase component GID2
Identifier: 19.2.1.3.1.2
Parent bin: Protein homeostasis > ubiquitin-proteasome system > N-degron pathways > Pro/N-degron pathway > GID ubiquitination complex
